Target: Tmem95
Organism: Mus musculus (translated from human by orthology)
Identifier: P0DJF3
Protein name: Sperm-egg fusion protein TMEM95

Regulation collected from pathway and interaction resources:
- Cd28 (T-cell-specific surface glycoprotein CD28) acts on Tmem95 [Cellinker; PMID 32589946]